Chlorella Ohadii GEM (fayazsoleymani/c_ohadii_GEM): L-isoleucine biosynthesis II
Organism: Chlorella ohadii
5 reactions and 11 genes.

- S-(2E,6E)-farnesyl-L-cysteine + H2O + oxygen → (2E,6E)-farnesal + hydrogen peroxide + L-cysteine in the extracellular. farnesylcysteine lyase (EC 1.8.3.5, 1.8.3.6), encoded by KAI7841413.1. KEGG R09562.
- CoA + palmitate + ATP → AMP + diphosphate + palmitoyl-CoA in the cytoplasm. palmitate:CoA ligase (AMP-forming);palmitate-CoA ligase (EC 6.2.1.3), encoded by KAI7835839.1 or KAI7841264.1 or KAI7842010.1 or KAI7842011.1 or KAI7842012.1 or KAI7842469.1 or KAI7845744.1 or KAI7845921.1. KEGG R01280.
- (1R,6R)-6-hydroxy-2-succinylcyclohexa-2,4-diene-1-carboxylate → 2-succinylbenzoate + H2O in the chloroplast. o-succinylbenzoate synthase;O-succinylbenzoate synthase (EC 4.2.1.113), encoded by KAI7839010.1. KEGG R04031.
- 15-cis-phytoene [mitochondrion] → 15-cis-phytoene [cytoplasm]. tRXN_CPD-12321_mi_cy, no gene assigned.
- L-alanine + 2-oxobutanoate → pyruvate + (S)-2-Aminobutanoate in the mitochondrion. L-alanine:2-oxobutanoate aminotransferase, encoded by KAI7843702.1. Closed in the default model.

Genes: KAI7841413.1, KAI7835839.1, KAI7841264.1, KAI7842010.1, KAI7842011.1, KAI7842012.1, KAI7842469.1, KAI7845744.1, KAI7845921.1, KAI7839010.1, KAI7843702.1